Lipid metabolism > lipid degradation > phospholipase activities
Triticum aestivum, MapMan bin assignment (PLAZA 5.0)

Identifier: 5.7.2
Parent bin: Lipid metabolism > lipid degradation
Child terms with annotated genes: Lipid metabolism > lipid degradation > phospholipase activities > phospholipase A1 activities (72); Lipid metabolism > lipid degradation > phospholipase activities > phospholipase A2 activities (84); Lipid metabolism > lipid degradation > phospholipase activities > phospholipase C activities (15); Lipid metabolism > lipid degradation > phospholipase activities > phospholipase D activities (41)

Lipid metabolism > lipid degradation > phospholipase activities > phospholipase A1 activities (72):
- LOC123050997 (phospholipase A1-II 7)
- LOC123052662 (phospholipase A1-II 7)
- LOC123054148 (phospholipase A1-II 6-like)
- LOC123056765 (phospholipase A1-II 7)
- LOC123056776 (phospholipase A1-II 7)
- LOC123056931 (phospholipase A1-II 2-like)
- LOC123058412 (phospholipase A1-II 3)
- LOC123058895 (phospholipase A1 EG1, chloroplastic/mitochondrial-like)
- LOC123059463 (phospholipase A1-Igamma1, chloroplastic-like)
- LOC123060957 (phospholipase A1 PLIP3, chloroplastic)
- LOC123061495 (phospholipase A1 PLIP1, chloroplastic)
- LOC123061612 (phospholipase A1-II 1)
- LOC123061743 (phospholipase A1-II 5)
- LOC123063502 (phospholipase A1-Igamma1, chloroplastic)
- LOC123065480 (phospholipase A1-II 2)
- LOC123065482 (phospholipase A1-II 3-like)
- LOC123066049 (phospholipase A1 EG1, chloroplastic/mitochondrial-like)
- LOC123066784 (phospholipase A1-Igamma1, chloroplastic)
- LOC123069199 (phospholipase A1-II 7)
- LOC123069553 (phospholipase A1 PLIP2, chloroplastic)
- LOC123070148 (phospholipase A1 PLIP1, chloroplastic)
- LOC123070378 (phospholipase A1-II 5)
- LOC123072593 (phospholipase A1-Igamma1, chloroplastic)
- LOC123074581 (phospholipase A1-II 3)
- LOC123075102 (phospholipase A1 EG1, chloroplastic/mitochondrial-like)
- LOC123078041 (phospholipase A1 PLIP3, chloroplastic)
- LOC123078582 (phospholipase A1 PLIP1, chloroplastic)
- LOC123078835 (phospholipase A1-II 5)
- LOC123080787 (phospholipase A1-Igamma1, chloroplastic)
- LOC123082274 (phospholipase A1 EG1, chloroplastic/mitochondrial-like)
- LOC123092018 (phospholipase A1-Ibeta2, chloroplastic-like)
- LOC123094464 (phospholipase A1 EG1, chloroplastic/mitochondrial-like)
- LOC123094466 (phospholipase A1 EG1, chloroplastic/mitochondrial-like)
- LOC123099584 (phospholipase A1-II 6-like)
- LOC123099627 (phospholipase A1-II 6-like)
- LOC123099655 (phospholipase A1-II 7-like)
- LOC123100356 (phospholipase A1 EG1, chloroplastic/mitochondrial-like)
- LOC123106458 (phospholipase A1-Igamma1, chloroplastic-like)
- LOC123108355 (phospholipase A1-II 6)
- LOC123115582 (phospholipase A1-Igamma1, chloroplastic-like)
- LOC123120210 (phospholipase A1-Igamma1, chloroplastic-like)
- LOC123127886 (phospholipase A1-Ibeta2, chloroplastic-like)
- LOC123131088 (phospholipase A1-Igamma1, chloroplastic)
- LOC123134084 (phospholipase A1-II 7)
- LOC123134096 (phospholipase A1-II 7)
- LOC123136212 (phospholipase A1-Ibeta2, chloroplastic-like)
- LOC123137748 (phospholipase A1-Ibeta2, chloroplastic)
- LOC123141816 (phospholipase A1-II 7)
- LOC123141827 (phospholipase A1-II 7)
- LOC123141838 (phospholipase A1-II 7)
- LOC123144978 (phospholipase A1-Ibeta2, chloroplastic)
- LOC123147604 (phospholipase SGR2)
- LOC123151358 (phospholipase A1-Ibeta2, chloroplastic)
- LOC123156023 (phospholipase SGR2)
- LOC123160784 (phospholipase A1-Ibeta2, chloroplastic)
- LOC123161051 (phospholipase A1-II 7)
- LOC123164600 (phospholipase SGR2)
- LOC123167823 (phospholipase A1-Ibeta2, chloroplastic-like)
- LOC123169014 (phospholipase A1-Ibeta2, chloroplastic-like)
- LOC123177205 (phospholipase A1-II 6-like)
- LOC123177226 (phospholipase A1-II 7-like)
- LOC123181710 (phospholipase A1-II 7)
- LOC123181877 (phospholipase A1-Igamma1, chloroplastic)
- LOC123182094 (phospholipase A1-II 7)
- LOC123182095 (phospholipase A1-II 7)
- LOC123182101 (phospholipase A1-II 6-like)
- TraesCS1A03G1008200
- TraesCS3A03G1170700
- TraesCS3B03G0686800
- TraesCS3D03G0557000
- TraesCS4A03G0634100
- TraesCS4D03G0139300

Lipid metabolism > lipid degradation > phospholipase activities > phospholipase A2 activities (84):
LOC123040958, LOC123044663, LOC123046796, LOC123048980, LOC123052537, LOC123054652, LOC123064199, LOC123068328, LOC123073745, LOC123073748, LOC123081809, LOC123082711, LOC123083398, LOC123083400, LOC123084773, LOC123084781, LOC123085313, LOC123087134, LOC123089231, LOC123090827, LOC123092730, LOC123093305, LOC123094341, LOC123094979, LOC123095837,
LOC123098025, LOC123098574, LOC123098578, LOC123100061, LOC123106522, LOC123107468, LOC123107943, LOC123107944, LOC123110387, LOC123112244, LOC123113225, LOC123117108, LOC123117109, LOC123117694, LOC123117695, LOC123119405, LOC123122734, LOC123125673, LOC123125674, LOC123126142, LOC123126143, LOC123132427, LOC123133072, LOC123133922, LOC123146369,
LOC123149045, LOC123152229, LOC123153765, LOC123154383, LOC123154920, LOC123154922, LOC123156069, LOC123158473, LOC123159292, LOC123159672, LOC123159709, LOC123161314, LOC123163918, LOC123164030, LOC123166383, LOC123166653, LOC123167440, LOC123167959, LOC123171280, LOC123180180, LOC123181923, LOC123184968, LOC123188415, LOC123188696, LOC123190497,
TraesCS3A03G0093600, TraesCS3B03G0083500, TraesCS3B03G0084000, TraesCS4A03G0858100, TraesCS5A03G0611000, TraesCS5D03G0574500, TraesCS6A03G0009400, TraesCS6D03G0015800, TraesCS7A03G1224700

Lipid metabolism > lipid degradation > phospholipase activities > phospholipase C activities (15):
- LOC123059070 (non-specific phospholipase C2)
- LOC123060209 (non-specific phospholipase C6)
- LOC123063476 (non-specific phospholipase C2)
- LOC123068704 (non-specific phospholipase C6)
- LOC123072550 (non-specific phospholipase C2)
- LOC123072552 (non-specific phospholipase C2)
- LOC123077215 (non-specific phospholipase C6)
- LOC123080764 (non-specific phospholipase C2)
- LOC123087354 (non-specific phospholipase C4)
- LOC123087843 (non-specific phospholipase C1)
- LOC123090576 (non-specific phospholipase C4)
- LOC123095619 (non-specific phospholipase C4)
- LOC123105751 (non-specific phospholipase C1)
- LOC123114074 (non-specific phospholipase C1)
- LOC123123572 (non-specific phospholipase C1)

Lipid metabolism > lipid degradation > phospholipase activities > phospholipase D activities (41):
- LOC123104649 (phospholipase D delta)
- LOC123069109 (phospholipase D alpha 1)
- LOC123103662 (phospholipase D delta)
- LOC123077627 (phospholipase D alpha 1)
- LOC123182923 (phospholipase D alpha 1)
- LOC123065510 (phospholipase D beta 1)
- LOC123143802 (phospholipase D alpha 1)
- LOC123148175 (phospholipase D alpha 2)
- LOC123155744 (phospholipase D alpha 2)
- LOC123163790 (phospholipase D alpha 2)
- LOC123049481 (phospholipase D gamma 1)
- LOC123182851 (phospholipase D beta 1)
- LOC123181761 (phospholipase D zeta 1)
- LOC123114233 (phospholipase D delta)
- LOC123104906 (phospholipase D alpha 2)
- LOC123179989 (phospholipase D alpha 2)
- LOC123163700 (phospholipase D alpha 2)
- LOC123108404 (phospholipase D beta 1)
- LOC123163188 (phospholipase D alpha 2)
- LOC123123880 (phospholipase D gamma 1)
- LOC123066312 (phospholipase D alpha 1)
- LOC123114460 (phospholipase D alpha 1)
- LOC123053030 (phospholipase D zeta 1)
- LOC123089555 (phospholipase D beta 1)
- LOC123171299 (phospholipase D alpha 2)
- LOC123143052 (phospholipase D beta 1)
- LOC123123723 (phospholipase D delta)
- LOC123121443 (phospholipase D delta)
- LOC123180668 (phospholipase D alpha 1)
- LOC123060546 (phospholipase D alpha 1)
- LOC123093971 (phospholipase D alpha 2)
- LOC123107095 (phospholipase D alpha 1)
- LOC123040165 (phospholipase D alpha 1)
- TraesCS1D03G0484900
- LOC123116225 (phospholipase D alpha 1)
- LOC123163195 (phospholipase D alpha 2)
- LOC123124853 (phospholipase D alpha 1)
- LOC123112910 (phospholipase D delta)
- LOC123147117 (phospholipase D alpha 2)
- LOC123129478 (phospholipase D zeta 1)
- LOC123100595 (phospholipase D gamma 1)
